Pyridoxine 5'-phosphate biosynthesis in Falsiruegeria litorea R37

Class: Cofactor biosynthesis. Proteins placed by automatic annotation (unreviewed entries).

Sub-pathway: pyridoxine 5'-phosphate from D-erythrose 4-phosphate
Step 4 of 5: 4-hydroxythreonine-4-phosphate dehydrogenase (EC 1.1.1.262). Genes: pdxA (TRL7639_02275, A0A1Y5SRC9)
  4-(phosphooxy)-L-threonine + NAD(+) = 3-amino-2-oxopropyl phosphate + CO2 + NADH [RHEA:32275]
Step 5 of 5: pyridoxine 5'-phosphate synthase (EC 2.6.99.2). Genes: pdxJ_1 (TRL7639_00457, A0A1Y5RL68), pdxJ_2 (TRL7639_00627, A0A1Y5RP05)
  3-amino-2-oxopropyl phosphate + 1-deoxy-D-xylulose 5-phosphate = pyridoxine 5'-phosphate + phosphate + 2 H2O + H(+) [RHEA:15265]
